Organism: Hansschlegelia beijingensis. Proteins placed by automatic annotation (unreviewed entries).

Sub-pathway: L-glutamate from L-proline
Step 2 of 2: L-glutamate gamma-semialdehyde dehydrogenase (EC 1.2.1.88); proline dehydrogenase (EC 1.5.5.2). Genes: GGR24_000093 (A0A7W6CZ56)
  L-glutamate 5-semialdehyde + NAD(+) + H2O = L-glutamate + NADH + 2 H(+) [RHEA:30235]
  L-proline + a quinone = (S)-1-pyrroline-5-carboxylate + a quinol + H(+) [RHEA:23784]

Pathway: L-proline degradation into L-glutamate (amino-acid degradation) in Hansschlegelia beijingensis.
